Aromatic amino acid biosynthesis in Agathobacter rectalis ATCC 33656

Genome GCF_000020605.1 (Clostridia); 17 of 23 orthologous groups present.

- AroG1, 3-deoxy-D-arabino-heptulosonate 7-phosphate (DAHP) synthase (COG0722; EC 2.5.1.54): EUBREC_RS10025 (WP_012743057.1, 343 aa)
  D-erythrose 4-phosphate + phosphoenolpyruvate + H2O = 7-phospho-2-dehydro-3-deoxy-D-arabino-heptonate + phosphate
- AroB, 3-dehydroquinate synthetase (COG0337; EC 4.2.3.4): EUBREC_RS06655 (WP_012742345.1, 370 aa)
  7-phospho-2-dehydro-3-deoxy-D-arabino-heptonate = 3-dehydroquinate + phosphate
- AroD, 3-dehydroquinate dehydratase (COG0710; EC 4.2.1.10): EUBREC_RS12760 (WP_012743598.1, 253 aa)
  3-dehydroquinate = 3-dehydroshikimate + H2O
- AroE, Shikimate 5-dehydrogenase (COG0169; EC 1.1.1.25): EUBREC_RS12770 (WP_012743600.1, 292 aa), EUBREC_RS12800 (WP_012743606.1, 289 aa)
  shikimate + NADP(+) = 3-dehydroshikimate + NADPH + H(+)
- AroK, Shikimate kinase (COG0703; EC 2.7.1.71): EUBREC_RS02090 (WP_012741368.1, 168 aa), EUBREC_RS12735 (WP_012743593.1, 267 aa)
  shikimate + ATP = 3-phosphoshikimate + ADP + H(+)
- AroA, 5-enolpyruvylshikimate-3-phosphate synthase (COG0128; EC 2.5.1.19): EUBREC_RS08935 (WP_012742819.1, 427 aa)
  3-phosphoshikimate + phosphoenolpyruvate = 5-O-(1-carboxyvinyl)-3-phosphoshikimate + phosphate
- AroC, Chorismate synthase (COG0082; EC 4.2.3.5): EUBREC_RS08485 (WP_012742723.1, 367 aa)
  5-O-(1-carboxyvinyl)-3-phosphoshikimate = chorismate + phosphate
- PheA, Chorismate mutase (COG1605; EC 5.4.99.5): EUBREC_RS08820 (WP_012742793.1, 376 aa), EUBREC_RS12735 (WP_012743593.1, 267 aa)
  chorismate = prephenate
- PheA2, Prephenate dehydratase (COG0077; EC 4.2.1.51): EUBREC_RS08820 (WP_012742793.1, 376 aa)
  prephenate + H(+) = 3-phenylpyruvate + CO2 + H2O
- TyrA, Prephenate dehydrogenase (COG0287; EC 1.3.1.12): EUBREC_RS08930 (WP_012742818.1, 365 aa)
  prephenate + NAD(+) = 3-(4-hydroxyphenyl)pyruvate + CO2 + NADH
- TrpE, Anthranilate/para-aminobenzoate synthases component I (COG0147): EUBREC_RS13400 (WP_041254233.1, 488 aa)
- PabA, Anthranilate/para-aminobenzoate synthase component II (glutamine amidotransferase) (COG0512): EUBREC_RS13395 (WP_012743734.1, 188 aa)
- TrpD, Anthranilate phosphoribosyltransferase glycosyltransferase domain (COG0547; EC 2.4.2.18): EUBREC_RS13390 (WP_012743733.1, 338 aa)
  N-(5-phospho-beta-D-ribosyl)anthranilate + diphosphate = 5-phospho-alpha-D-ribose 1-diphosphate + anthranilate
- TrpF, Phosphoribosylanthranilate isomerase (COG0135; EC 5.3.1.24): EUBREC_RS01195 (WP_012741188.1, 221 aa)
  N-(5-phospho-beta-D-ribosyl)anthranilate = 1-(2-carboxyphenylamino)-1-deoxy-D-ribulose 5-phosphate
- TrpC, Indole-3-glycerol phosphate synthase (COG0134; EC 4.1.1.48): EUBREC_RS13385 (WP_012743732.1, 262 aa)
  1-(2-carboxyphenylamino)-1-deoxy-D-ribulose 5-phosphate + H(+) = (1S,2R)-1-C-(indol-3-yl)glycerol 3-phosphate + CO2 + H2O
- TrpA, Tryptophan synthase alpha chain (COG0159; EC 4.2.1.20): EUBREC_RS13375 (WP_012743730.1, 255 aa)
  (1S,2R)-1-C-(indol-3-yl)glycerol 3-phosphate + L-serine = D-glyceraldehyde 3-phosphate + L-tryptophan + H2O
- TrpB, Tryptophan synthase beta chain (COG0133; EC 4.2.1.20): EUBREC_RS13380 (WP_012743731.1, 396 aa)
  (1S,2R)-1-C-(indol-3-yl)glycerol 3-phosphate + L-serine = D-glyceraldehyde 3-phosphate + L-tryptophan + H2O
Not found in this genome: AroGA (COG2876), AroG2 (COG3200), AroQ (COG0757), AroK2 (COG1685), AroH (COG4401), TrpB2 (COG1350)
